Pathway: Non-small cell lung cancer - Monodelphis domestica (gray short-tailed opossum)
KEGG pathway mdo05223
Organism: Monodelphis domestica (gray short-tailed opossum) (Eukaryotes > Animals > Mammals > Didelphimorphia)
Genes are placed on KEGG's reference pathway by orthology. The organism may not use every step.
Class: Human Diseases > Cancer: specific types

## Interactions and regulation (reference wiring, genes placed by orthology)
  Key: -> activation, -| inhibition, => induced expression, =| repressed expression, --- binding, -+- dissociation, ..> indirect effect, -/- lost interaction, ... state change.
  Retinoate/9-cis-Retinoic acid -/- the complex of RARB + RXRA/RXRB/RXRG
  the complex of RASSF1 + RASSF5 -/- STK4
  CDKN2A -/- the complex of CDK6 + CCND1
  the complex of CDK6 + CCND1 phosphorylates RB1
  KRAS -> RASSF1; PIK3CA group (PIK3CA, PIK3CB, PIK3CD, PIK3R5, PIK3R1, PIK3R2, PIK3R3); BRAF/RAF1/ARAF
  RASSF1 --- RASSF5
  RASSF1 -/- CCND1
  PIK3CA group -> Phosphatidylinositol-3,4,5-trisphosphate
  Phosphatidylinositol-3,4,5-trisphosphate -> AKT2/AKT1/AKT3; PDPK1
  PDPK1 -> AKT2/AKT1/AKT3 (phosphorylation)
  AKT2/AKT1/AKT3 -| BAD; CASP9; FOXO3 (phosphorylation)
  BRAF/RAF1/ARAF -> MAP2K1/MAP2K2 (phosphorylation)
  MAP2K1/MAP2K2 -> MAPK3/MAPK1 (phosphorylation)
  MAPK3/MAPK1 => CCND1
  E2F1/E2F2/E2F3 -+- RB1
  EGF -> EGFR; ERBB2
  ERBB2 -> GRB2; PIK3CA/PIK3CB/PIK3CD
  ERBB2 -> PLCG1/PLCG2 (phosphorylation)
  GRB2 -> SOS2/SOS1
  SOS2/SOS1 -> HRAS group (HRAS, KRAS, NRAS, 100022523 [NRAS])
  HRAS group -> BRAF/RAF1/ARAF
  PLCG1/PLCG2 -> Calcium cation; Diacylglycerol
  Diacylglycerol -> PRKCA/PRKCB
  PRKCA/PRKCB -> BRAF/RAF1/ARAF
  Calcium cation -> PRKCA/PRKCB
  PIK3CA/PIK3CB/PIK3CD -> Phosphatidylinositol-3,4,5-trisphosphate
  EGFR -> GRB2; PIK3CA/PIK3CB/PIK3CD
  EGFR -> PLCG1/PLCG2 (phosphorylation)
  TGFA -> EGFR; ERBB2
  HGF -> MET
  MET -> GRB2; PIK3CA/PIK3CB/PIK3CD
  TP53 -/- CDKN1A; GADD45G/GADD45B/GADD45A; BAX; BAK1; DDB2/100021792 [DDB2]; POLK
  EML4/ALK -> PIK3CA/PIK3CB/PIK3CD; JAK3
  EML4/ALK -> HRAS group (indirect effect)
  JAK3 -> STAT3/STAT5A/STAT5B (phosphorylation)
  KIF5C/KIF5B/RET is linked to HRAS group (relation type not given)

## Genes
  PIK3CA (100010412): phosphatidylinositol-4,5-bisphosphate 3-kinase catalytic subunit alpha [K00922; EC 2.7.1.153]
  PIK3CB (100017332): phosphatidylinositol-4,5-bisphosphate 3-kinase catalytic subunit beta [K00922; EC 2.7.1.153]
  PIK3CD (100024769): phosphatidylinositol-4,5-bisphosphate 3-kinase catalytic subunit delta [K00922; EC 2.7.1.153]
  PLCG1 (100032696): phospholipase [K01116; EC 3.1.4.11]
  FHIT (100016692): fragile histidine triad [K01522; EC 3.6.1.29]
  CDK6 (100021675): cyclin dependent kinase 6 [K02091; EC 2.7.11.22]
  BAD (100031246): BCL2 associated agonist of cell death [K02158]
  BAX (100030412): BCL2 associated X, apoptosis regulator [K02159]
  PIK3R5 (100012464): phosphoinositide-3-kinase regulatory subunit 5 [K02649]
  PIK3R1 (100019317): phosphoinositide-3-kinase regulatory subunit 1 [K02649]
  PIK3R2 (100032726): phosphoinositide-3-kinase regulatory subunit 2 [K02649]
  PIK3R3 (100616957): phosphoinositide-3-kinase regulatory subunit 3 [K02649]
  PRKCA (100024674): protein kinase [K02677; EC 2.7.11.13]
  HRAS (100032921): HRas proto-oncogene, GTPase [K02833]
  SOS2 (100029256): SOS Ras/Rho guanine nucleotide exchange factor 2 [K03099]
  SOS1 (100618058): SOS Ras/Rac guanine nucleotide exchange factor 1 [K03099]
  POLK (100014509): DNA polymerase kappa [K03511; EC 2.7.7.7]
  EGF (100619143): epidermal growth factor [K04357]
  EGFR (100029625): epidermal growth factor receptor [K04361; EC 2.7.10.1]
  GRB2 (100022894): growth factor receptor bound protein 2 [K04364]
  BRAF (100024057): B-Raf proto-oncogene, serine/threonine kinase [K04365; EC 2.7.11.1]
  RAF1 (100015410): Raf-1 proto-oncogene, serine/threonine kinase [K04366; EC 2.7.11.1]
  MAP2K1 (100018410): mitogen-activated protein kinase kinase 1 [K04368; EC 2.7.12.2]
  MAP2K2 (100018044): mitogen-activated protein kinase kinase 2 [K04369; EC 2.7.12.2]
  MAPK3 (100012916): mitogen-activated protein kinase 3 [K04371; EC 2.7.11.24]
  MAPK1 (100028096): mitogen-activated protein kinase 1 [K04371; EC 2.7.11.24]
  CASP9 (100027338): caspase 9 [K04399; EC 3.4.22.62]
  GADD45G (100010225): growth arrest and DNA damage inducible gamma [K04402]
  GADD45B (100014651): growth arrest and DNA damage inducible beta [K04402]
  GADD45A (100016952): growth arrest and DNA damage inducible alpha [K04402]
  STK4 (100024136): serine/threonine kinase 4 [K04411]
  TP53 (497248): tumor protein p53 [K04451]
  AKT2 (100014564): AKT serine/threonine kinase 2 [K04456; EC 2.7.11.1]
  AKT1 (100019947): AKT serine/threonine kinase 1 [K04456; EC 2.7.11.1]
  AKT3 (100027373): AKT serine/threonine kinase 3 [K04456; EC 2.7.11.1]
  CCND1 (100013257): cyclin D1 [K04503]
  STAT3 (100011382): signal transducer and activator of transcription 3 [K04692]
  ERBB2 (100017172): erb-b2 receptor tyrosine kinase 2 [K05083; EC 2.7.10.1]
  MET (100013788): MET proto-oncogene, receptor tyrosine kinase [K05099; EC 2.7.10.1]
  ALK (100031373): anaplastic lymphoma receptor tyrosine kinase [K05119; EC 2.7.10.1]
  RET (100016023): ret proto-oncogene [K05126; EC 2.7.10.1]
  HGF (100016122): hepatocyte growth factor [K05460]
  PLCG2 (100027579): phospholipase [K05859; EC 3.1.4.11]
  PDPK1 (100018830): 3-phosphoinositide-dependent protein kinase 1 [K06276; EC 2.7.11.1]
  RB1 (100022630): RB transcriptional corepressor 1 [K06618]
  E2F3 (100017977): E2F transcription factor 3 [K06620]
  CDKN2A (554242): cyclin-dependent kinase inhibitor 2A [K06621]
  CDKN1A (100029103): cyclin dependent kinase inhibitor 1A [K06625]
  KRAS (554186): KRAS proto-oncogene, GTPase [K07827]
  100022523: GTPase NRas-like [K07828]
  NRAS (554197): neuroblastoma RAS viral oncogene homolog [K07828]
  RASSF5 (100014771): Ras association domain family member 5 [K08015]
  RXRA (100019466): retinoid X receptor alpha [K08524]
  RXRB (100027006): retinoid X receptor beta [K08525]
  RXRG (100016615): retinoid X receptor gamma [K08526]
  RARB (100024675): retinoic acid receptor beta [K08528]
  TGFA (100032790): transforming growth factor alpha [K08774]
  ARAF (100017615): A-Raf proto-oncogene, serine/threonine kinase [K08845; EC 2.7.11.1]
  E2F2 (100009746): E2F transcription factor 2 [K09389]
  FOXO3 (100021705): forkhead box O3 [K09408]
  RASSF1 (100028653): Ras association domain family member 1 [K09850]
  DDB2 (100016157): damage specific DNA binding protein 2 [K10140]
  100021792: DNA damage-binding protein 2-like [K10140]
  KIF5C (100013478): kinesin family member 5C [K10396; EC 5.6.1.3]
  KIF5B (100023318): kinesin family member 5B [K10396; EC 5.6.1.3]
  JAK3 (100010720): Janus kinase 3 [K11218; EC 2.7.10.2]
  STAT5A (100012174): signal transducer and activator of transcription 5A [K11223]
  STAT5B (100011470): signal transducer and activator of transcription 5B [K11224]
  BAK1 (100027503): BCL2 antagonist/killer 1 [K14021]
  EML4 (100033382): echinoderm microtubule associated protein like 4 [K15420]
  E2F1 (100032280): E2F transcription factor 1 [K17454]
  PRKCB (100013346): protein kinase [K19662; EC 2.7.11.13]
